One carbon pool by folate - Flagellimonas aurea
KEGG pathway faw00670
Organism: Flagellimonas aurea (Prokaryotes > Bacteria > Bacteroidota > Flagellimonas)
The steps and any description are KEGG's general ones. This genome's genes are matched to them by orthology.
Only part of this genome's gene assignments is listed here.
Class: Metabolism > Metabolism of cofactors and vitamins

## C1-unit interconversion, prokaryotes (module M00140, partly present)
Step 1: Tetrahydrofolate <=> 5,10-Methylenetetrahydrofolate. 5,10-Methylenetetrahydrofolate + Glycine + H2O <=> Tetrahydrofolate + L-Serine (R00945, EC 2.1.2.1). Catalysed by glycine hydroxymethyltransferase: glyA (ABWH94_11745).
Step 2: 5,10-Methylenetetrahydrofolate <=> 5,10-Methenyltetrahydrofolate. 5,10-Methylenetetrahydrofolate + NADP+ <=> 5,10-Methenyltetrahydrofolate + NADPH (R01220, EC 1.5.1.5). Catalysed by methylenetetrahydrofolate dehydrogenase (NADP+) / methenyltetrahydrofolate cyclohydrolase: folD (ABWH94_07795).
Step 3: 5,10-Methenyltetrahydrofolate <=> 10-Formyltetrahydrofolate. 5,10-Methenyltetrahydrofolate + H2O <=> 10-Formyltetrahydrofolate + H+ (R01655, EC 3.5.4.9). Catalysed by methylenetetrahydrofolate dehydrogenase (NADP+) / methenyltetrahydrofolate cyclohydrolase: folD.
Step 4: 10-Formyltetrahydrofolate <=> Tetrahydrofolate. Reaction R00943.

## Methionine degradation (module M00035, partly present)
Step 1: L-Methionine => S-Adenosyl-L-methionine. Orthophosphate + Diphosphate + S-Adenosyl-L-methionine <=> ATP + L-Methionine + H2O (R00177, EC 2.5.1.6). Catalysed by S-adenosylmethionine synthetase: metK (ABWH94_00485).
Step 2: S-Adenosyl-L-methionine => S-Adenosyl-L-homocysteine. S-Adenosyl-L-methionine + DNA cytosine <=> S-Adenosyl-L-homocysteine + 5-Methylcytosine in DNA (R04858, EC 2.1.1.37). Catalysed by DNA (cytosine-5)-methyltransferase 1: dcm (ABWH94_03750).
Step 3: S-Adenosyl-L-homocysteine => L-Homocysteine. S-Adenosyl-L-homocysteine + H2O <=> Adenosine + L-Homocysteine (R00192, EC 3.13.2.1). Catalysed by adenosylhomocysteinase: ahcY (ABWH94_05420).
Step 4: L-Serine + L-Homocysteine => L-Cystathionine. Reaction R01290.

## Further reactions
* 5-Methyltetrahydrofolate <=> Tetrahydrofolate. 5-Methyltetrahydrofolate + L-Homocysteine <=> Tetrahydrofolate + L-Methionine (R00946, EC 2.1.1.13). Catalysed by 5-methyltetrahydrofolate--homocysteine methyltransferase: metH (ABWH94_00405).
* Tetrahydrofolate <=> 5,10-Methylenetetrahydrofolate. [Protein]-S8-aminomethyldihydrolipoyllysine + Tetrahydrofolate <=> Dihydrolipoylprotein + 5,10-Methylenetetrahydrofolate + Ammonia (R04125, EC 2.1.2.10). Catalysed by glycine cleavage system T protein (aminomethyltransferase): gcvT (ABWH94_15710).
* 5,10-Methylenetetrahydrofolate => 5-Methyltetrahydrofolate. 5-Methyltetrahydrofolate + NAD+ <=> 5,10-Methylenetetrahydrofolate + NADH + H+ (R07168, EC 1.5.1.54). Catalysed by methylenetetrahydrofolate reductase (NADH): metF (ABWH94_00400).
* 5,10-Methenyltetrahydrofolate => Folinic acid. Folinic acid <=> 5,10-Methenyltetrahydrofolate + H2O (R02300, EC 2.1.2.10). Catalysed by glycine cleavage system T protein (aminomethyltransferase): gcvT.
* 10-Formyltetrahydrofolate => Tetrahydrofolate. 10-Formyltetrahydrofolate + H2O <=> Formate + Tetrahydrofolate (R00944, EC 3.5.1.10). Catalysed by formyltetrahydrofolate deformylase: purU (ABWH94_08885).
* 10-Formyltetrahydrofolate <=> Tetrahydrofolate. 10-Formyltetrahydrofolate + 1-(5'-Phosphoribosyl)-5-amino-4-imidazolecarboxamide <=> Tetrahydrofolate + 1-(5'-Phosphoribosyl)-5-formamido-4-imidazolecarboxamide (R04560, EC 2.1.2.3). Catalysed by phosphoribosylaminoimidazolecarboxamide formyltransferase / IMP cyclohydrolase: purH (ABWH94_06380).

## Other genes on the map
* gcvP (ABWH94_07355): glycine cleavage system P protein (glycine dehydrogenase) [K00281; EC 1.4.4.2]
* lpdA (ABWH94_12395): dihydrolipoyl dehydrogenase [K00382; EC 1.8.1.4]
* lpdA (ABWH94_16570): dihydrolipoyl dehydrogenase [K00382; EC 1.8.1.4]
* lpdA (ABWH94_16885): dihydrolipoyl dehydrogenase [K00382; EC 1.8.1.4]
* gcvH (ABWH94_00940): glycine cleavage system H protein [K02437]

## Modules complete in this genome
* Glycine cleavage system (M00621)
